Organism: Siculibacillus lacustris. Proteins placed by automatic annotation (unreviewed entries).

Sub-pathway: protein N(6)-(lipoyl)lysine from octanoyl-[acyl-carrier-protein]
Step 1 of 2: lipoyl(octanoyl) transferase (EC 2.3.1.181). Genes: lipB (EYW49_18845, A0A4Q9VGC0)
  octanoyl-[ACP] + L-lysyl-[protein] = N(6)-octanoyl-L-lysyl-[protein] + holo-[ACP] + H(+) [RHEA:17665]
Step 2 of 2: lipoyl synthase (EC 2.8.1.8). Genes: lipA (EYW49_09415, A0A4Q9VSJ5)
  [[Fe-S] cluster scaffold protein carrying a second [4Fe-4S](2+) cluster] + N(6)-octanoyl-L-lysyl-[protein] + 2 oxidized [2Fe-2S]-[ferredoxin] + 2 S-adenosyl-L-methionine + 4 H(+) = [[Fe-S] cluster scaffold protein] + N(6)-[(R)-dihydrolipoyl]-L-lysyl-[protein] + 4 Fe(3+) + 2 hydrogen sulfide + 2 5'-deoxyadenosine + 2 L-methionine + 2 reduced [2Fe-2S]-[ferredoxin] [RHEA:16585]

Pathway: protein lipoylation via endogenous pathway (protein modification) in Siculibacillus lacustris.
